Organism: Phycomyces blakesleeanus NRRL 1555(-). Proteins placed by automatic annotation (unreviewed entries).

Sub-pathway: xanthine from guanine
Step 1 of 1: guanine deaminase (EC 3.5.4.3). Genes: PHYBLDRAFT_182908 (A0A162TRU8)
  guanine + H2O + H(+) = xanthine + NH4(+) [RHEA:14665]

Pathway: guanine degradation (purine metabolism) in Phycomyces blakesleeanus NRRL 1555(-).
